Organism: Novosphingobium aromaticivorans DSM 12444. Proteins placed by automatic annotation (unreviewed entries).

Member: phosphatidylglycerol--prolipoprotein diacylglyceryl transferase (EC 2.5.1.145). Genes: lgt (Saro_0680, Q2GAJ6)
  L-cysteinyl-[prolipoprotein] + a 1,2-diacyl-sn-glycero-3-phospho-(1'-sn-glycerol) = an S-1,2-diacyl-sn-glyceryl-L-cysteinyl-[prolipoprotein] + sn-glycerol 1-phosphate + H(+) [RHEA:56712]

Pathway: lipoprotein biosynthesis (diacylglyceryl transfer) (protein modification) in Novosphingobium aromaticivorans DSM 12444.
